# Solute transport > primary active transport > V-type ATPase complex > peripheral V1 subcomplex > subunit B

Organism: Capsicum annuum
Source: MapMan bin assignment (PLAZA 5.0)

Genes assigned to this bin (2):
- CAN.G1.69
- CAN.G588.97

Identifier: 24.1.1.2.2
Parent bin: Solute transport > primary active transport > V-type ATPase complex > peripheral V1 subcomplex
